Spermidine biosynthesis in Clostridium cylindrosporum DSM 605

Class: Amine and polyamine biosynthesis. Proteins placed by automatic annotation (unreviewed entries).

Sub-pathway: spermidine from putrescine
Step 1 of 1: spermidine synthase (EC 2.5.1.16). Genes: speE (CLCY_6c00660, A0A0J8DAW0), speE (CLCY_6c01420, A0A0J8G6N0)
  S-adenosyl 3-(methylsulfanyl)propylamine + putrescine = S-methyl-5'-thioadenosine + spermidine + H(+) [RHEA:12721]
